L-leucine degradation in Penicillium arizonense

Class: Amino-acid degradation. Proteins placed by automatic annotation (unreviewed entries).

Sub-pathway: (S)-3-hydroxy-3-methylglutaryl-CoA from 3-isovaleryl-CoA
Step 2 of 3: methylcrotonoyl-CoA carboxylase (EC 6.4.1.4). Genes: PENARI_c013G03228 (A0A1F5LEE9), PENARI_c002G03871 (A0A1F5LWG6)
  3-methylbut-2-enoyl-CoA + hydrogencarbonate + ATP = 3-methyl-(2E)-glutaconyl-CoA + ADP + phosphate + H(+) [RHEA:13589]

Not placed at a step:
Member: propionyl-CoA carboxylase (EC 6.4.1.3). Genes: PENARI_c002G00596 (A0A1F5LUP9)
  butanoyl-CoA + hydrogencarbonate + ATP = (2S)-ethylmalonyl-CoA + ADP + phosphate + H(+) [RHEA:59520]
  propanoyl-CoA + hydrogencarbonate + ATP = (S)-methylmalonyl-CoA + ADP + phosphate + H(+) [RHEA:23720]
